EMBL GEMs Spiroplasma helicoides TABS 2: Nucleotide Salvage Pathway
Organism: Spiroplasma helicoides TABS 2
63 reactions and 25 genes.
The model file names no subsystems; reactions are grouped by the subsystem or pathway that their identifiers have in BiGG, VMH, KEGG or MetaCyc, so a group may be only a fragment of its pathway.

reaction | equation | compartment | EC | gene rule | PMID
ADK1: Adenylate kinase | AMP + ATP <=> 2 ADP | cytosol | 2.7.4.3 | WP_069117027.1 | -
ADK3: Adentylate kinase (GTP) | AMP + GTP <=> ADP + GDP | cytosol | 2.7.4.4 | WP_069117027.1 | -
ADNK1: Adenosine kinase | Adenosine + ATP => ADP + AMP + H+ | cytosol | 2.7.1.74 | WP_069115980.1 or WP_069117027.1 | -
AMPN: AMP nucleosidase | AMP + H2O => Adenine + Alpha-D-Ribose 5-phosphate | cytosol | 3.2.2.4 | - | -
ADPT: Adenine phosphoribosyltransferase | Adenine + 5-Phospho-alpha-D-ribose 1-diphosphate => AMP + Diphosphate | cytosol | 2.4.2.8 | WP_069116213.1 | -
PUNP1: Purine-nucleoside phosphorylase (Adenosine) | Adenosine + Phosphate <=> Adenine + Alpha-D-Ribose 1-phosphate | cytosol | 2.4.2.1 | WP_069115833.1 or WP_069117083.1 | -
PUNP2: Purine-nucleoside phosphorylase (Deoxyadenosine) | Deoxyadenosine + Phosphate <=> 2-Deoxy-D-ribose 1-phosphate + Adenine | cytosol | 2.4.2.1 | WP_069115833.1 or WP_069117083.1 | -
DURIPP: Deoxyuridine phosphorylase | Deoxyuridine + Phosphate <=> 2-Deoxy-D-ribose 1-phosphate + Uracil | cytosol | 2.4.2.4 | WP_069115833.1 or WP_069116740.1 or WP_069117083.1 | -
PUNP4: Purine-nucleoside phosphorylase (Deoxyguanosine) | Deoxyguanosine + Phosphate <=> 2-Deoxy-D-ribose 1-phosphate + Guanine | cytosol | 2.4.2.4 | WP_069117083.1 | -
PUNP6: Purine-nucleoside phosphorylase (Deoxyinosine) | Deoxyinosine + Phosphate <=> 2-Deoxy-D-ribose 1-phosphate + Hypoxanthine | cytosol | 2.4.2.4 | WP_069117083.1 | -
TMDPP: Thymidine phosphorylase | Phosphate + Thymidine <=> 2-Deoxy-D-ribose 1-phosphate + Thymine | cytosol | 2.4.2.4 | WP_069116740.1 | -
HXPRT: Hypoxanthine phosphoribosyltransferase (Hypoxanthine) | Hypoxanthine + 5-Phospho-alpha-D-ribose 1-diphosphate => IMP + Diphosphate | cytosol | 2.4.2.8 | WP_069116569.1 or WP_069117524.1 | -
PUNP5: Purine-nucleoside phosphorylase (Inosine) | Inosine + Phosphate <=> Hypoxanthine + Alpha-D-Ribose 1-phosphate | cytosol | 2.4.2.15 | WP_069117083.1 | -
PUNP3: Purine-nucleoside phosphorylase (Guanosine) | Guanosine + Phosphate <=> Guanine + Alpha-D-Ribose 1-phosphate | cytosol | 2.4.2.15 | WP_069117083.1 | -
GUAPRT: Guanine phosphoribosyltransferase | Guanine + 5-Phospho-alpha-D-ribose 1-diphosphate => GMP + Diphosphate | cytosol | 2.4.2.8 | WP_069116213.1 or WP_069116569.1 or WP_069117524.1 | -
GK1: Guanylate kinase (GMP:ATP) | ATP + GMP <=> ADP + GDP | cytosol | 2.7.4.8 | WP_069116893.1 | -
PUNP7: Purine-nucleoside phosphorylase (Xanthosine) | Phosphate + Xanthosine <=> Alpha-D-Ribose 1-phosphate + Xanthine | cytosol | 2.4.2.1 | WP_069117083.1 | -
PYNP2r: Pyrimidine-nucleoside phosphorylase (uracil) | Phosphate + Uridine <=> Alpha-D-Ribose 1-phosphate + Uracil | cytosol | 2.4.2.3 | WP_069116740.1 | -
UPPRT: Uracil phosphoribosyltransferase | 5-Phospho-alpha-D-ribose 1-diphosphate + Uracil => Diphosphate + UMP | cytosol | 2.4.2.9 | WP_069115794.1 | -
UMPK: UMP kinase | ATP + UMP <=> ADP + UDP | cytosol | 2.7.4.4 | WP_069115968.1 or WP_069115997.1 | -
ATPHs: ATP amine hydrolysis (spontaneous) | ATP + H+ + H2O => ITP + Ammonium | cytosol | 3.5.4.18 | none (spontaneous) | -
ADK4: Adentylate kinase (ITP) | AMP + ITP <=> ADP + IDP | cytosol | - | WP_069117027.1 | -
NTP10: Nucleoside-triphosphatase (ITP) | H2O + ITP => H+ + IDP + Phosphate | cytosol | 3.6.1.5 | WP_084449256.1 | -
NTPP9: Nucleoside triphosphate pyrophosphorylase (itp) | H2O + ITP => H+ + IMP + Diphosphate | cytosol | 3.6.1.8 | WP_069116189.1 | -
CMPN: CMP nucleosidase | CMP + H2O => Cytosine + Alpha-D-Ribose 5-phosphate | cytosol | 3.2.2.10 | - | -
CYTD: Cytidine deaminase | Cytidine + H+ + H2O => Ammonium + Uridine | cytosol | 3.5.4.5 | WP_069116710.1 | -
URIK1: Uridine kinase  ATPUridine | ATP + Uridine => ADP + H+ + UMP | cytosol | 2.7.1.48 | WP_069116599.1 | -
URIK2: Uridine kinase (GTP:Uridine) | GTP + Uridine => GDP + H+ + UMP | cytosol | 2.7.1.48 | WP_069116599.1 | -
CYTDK1: ATP:cytidine 5'-phosphotransferase | ATP + Cytidine => ADP + CMP + H+ | cytosol | 2.7.1.48 | WP_069116599.1 | -
CYTDK2: Cytidine kinase (GTP) | Cytidine + GTP => CMP + GDP + H+ | cytosol | 2.7.1.48 | WP_069116599.1 | -
CYTK1: Cytidylate kinase (CMP) | ATP + CMP <=> ADP + CDP | cytosol | 2.7.4.25 | WP_069115997.1 | -
RNDR3: Ribonucleoside-diphosphate reductase (CDP) | CDP + Reduced thioredoxin => DCDP + H2O + Oxidized thioredoxin | cytosol | 1.17.4.1 | WP_069115871.1 or (WP_069117454.1 and WP_084449280.1) | -
CYTK2: Cytidylate kinase (dCMP) | ATP + DCMP <=> ADP + DCDP | cytosol | 2.7.4.25 | WP_069115997.1 | -
DADK: Deoxyadenylate kinase | ATP + DAMP <=> ADP + DADP | cytosol | 2.7.4.3 | WP_069117027.1 | -
DCYTD: Deoxycytidine deaminase | Deoxycytidine + H+ + H2O => Deoxyuridine + Ammonium | cytosol | 3.5.4.5 | WP_069116710.1 | -
DURIK1: Deoxyuridine kinase (ATP:Deoxyuridine) | ATP + Deoxyuridine => ADP + DUMP + H+ | cytosol | 2.7.1.21 | WP_069117469.1 | -
TMDS: Thymidylate synthase | DUMP + 5,10-Methylenetetrahydrofolate => 7,8-Dihydrofolate + DTMP | cytosol | 2.1.1.45 | WP_069116744.1 | -
DTMPK: DTMP kinase | ATP + DTMP <=> ADP + DTDP | cytosol | 2.7.4.9 | WP_069115750.1 | -
NDPK4: Nucleoside-diphosphate kinase (ATP:dTDP) | ATP + DTDP <=> ADP + DTTP | cytosol | 2.7.4.6 | - | -
URIDK2r: Uridylate kinase (dUMP) | ATP + DUMP <=> ADP + DUDP | cytosol | 2.7.4.9 | WP_069115750.1 or WP_069115968.1 or WP_069115997.1 | -
NDPK6: Nucleoside-diphosphate kinase (ATP:dUDP) | ATP + DUDP <=> ADP + DUTP | cytosol | 2.7.4.6 | - | -
DGK1: Deoxyguanylate kinase (dGMP:ATP) | ATP + DGMP <=> ADP + DGDP | cytosol | 2.7.4.8 | WP_069116893.1 | -
NDPK5: Nucleoside-diphosphate kinase (ATP:dGDP) | ATP + DGDP <=> ADP + DGTP | cytosol | 2.7.4.6 | - | -
GTPHs: GTP amine hydrolysis (spontaneous) | GTP + H+ + H2O => Ammonium + XTP | cytosol | - | none (spontaneous) | -
NTPP11: Nucleoside triphosphate pyrophosphorylase (xtp) | H2O + XTP => H+ + Diphosphate + Xanthosine 5'-phosphate | cytosol | 3.6.1.66 | WP_069116189.1 | -
NDPK1: Nucleoside-diphosphate kinase (ATP:GDP) | ATP + GDP <=> ADP + GTP | cytosol | 2.7.4.6 | - | -
NNATr: Nicotinate-nucleotide adenylyltransferase | ATP + H+ + Nicotinate D-ribonucleotide <=> Deamino-NAD+ + Diphosphate | cytosol | 2.7.7.18 | WP_069116683.1 | -
NTP3: Nucleoside-triphosphatase (GTP) | GTP + H2O => GDP + H+ + Phosphate | cytosol | 3.6.5.6 | WP_084449256.1 | -
NTP5: Nucleoside-triphosphatase (CTP) | CTP + H2O => CDP + H+ + Phosphate | cytosol | 3.6.1.5 | WP_084449256.1 | -
NTPTP2: Nucleoside triphosphate tripolyhydrolase | GTP + H2O => Guanosine + Inorganic triphosphate | cytosol | - | - | -
PDE1: 3',5'-cyclic-nucleotide phosphodiesterase | CAMP + H2O => AMP + H+ | cytosol | 3.1.4.53 | WP_069115829.1 | -
RNDR1: Ribonucleoside-diphosphate reductase (ADP) | ADP + Reduced thioredoxin => DADP + H2O + Oxidized thioredoxin | cytosol | 1.17.4.1 | WP_069115871.1 | -
RNDR2: Ribonucleoside-diphosphate reductase (GDP) | GDP + Reduced thioredoxin => DGDP + H2O + Oxidized thioredoxin | cytosol | 1.17.4.1 | WP_069115871.1 or (WP_069117454.1 and WP_084449280.1) | -
RNDR4: Ribonucleoside-diphosphate reductase (UDP) | Reduced thioredoxin + UDP => DUDP + H2O + Oxidized thioredoxin | cytosol | 1.17.4.1 | WP_069115871.1 | -
RNTR1: Ribonucleoside triphosphate reductase  ATP | ATP + Reduced thioredoxin => DATP + H2O + Oxidized thioredoxin | cytosol | 1.17.4.2 | WP_069115871.1 or WP_069116215.1 | -
DATPHs: DATP amine hydrolysis (spontaneous) | DATP + H+ + H2O => DITP + Ammonium | cytosol | - | none (spontaneous) | -
NTPP10: Nucleoside triphosphate pyrophosphorylase (ditp) | DITP + H2O => DIMP + H+ + Diphosphate | cytosol | 3.6.1.66 | WP_069116189.1 | -
NTD12: 5'-nucleotidase (dIMP) | DIMP + H2O => Deoxyinosine + Phosphate | cytosol | - | - | -
RNTR2: Ribonucleoside triphosphate reductase  GTP | GTP + Reduced thioredoxin => DGTP + H2O + Oxidized thioredoxin | cytosol | 1.17.4.2 | WP_069115871.1 or WP_069116215.1 | -
RNTR3: Ribonucleoside triphosphate reductase  CTP | CTP + Reduced thioredoxin => DCTP + H2O + Oxidized thioredoxin | cytosol | 1.17.4.2 | WP_069115871.1 or WP_069116215.1 | -
RNTR4: Ribonucleoside triphosphate reductase  UTP | Reduced thioredoxin + UTP => DUTP + H2O + Oxidized thioredoxin | cytosol | 1.17.4.2 | WP_069115871.1 or WP_069116215.1 | -
TMDK1: Thymidine kinase (ATP:thymidine) | ATP + Thymidine => ADP + DTMP + H+ | cytosol | 2.7.1.21 | WP_069117469.1 | -
XTSNH: Xanthosine hydrolase | H2O + Xanthosine => D-Ribose + Xanthine | cytosol | 3.2.2.1 | - | -

Genes: WP_069117027.1, WP_069115980.1, WP_069116213.1, WP_069116710.1, WP_069116599.1, WP_069115997.1, WP_069116893.1, WP_069115750.1, WP_069117469.1, WP_069115833.1, WP_069116740.1, WP_069117083.1, WP_069116569.1, WP_069117524.1, WP_069116683.1, WP_084449256.1, WP_069116189.1, WP_069115829.1, WP_069115871.1, WP_069117454.1, WP_084449280.1, WP_069116215.1, WP_069116744.1, WP_069115968.1, WP_069115794.1